Organism: Cyclobacterium marinum DSM 745. Proteins placed by automatic annotation (unreviewed entries).

Member: phosphatidylglycerol--prolipoprotein diacylglyceryl transferase (EC 2.5.1.145). Genes: lgt (Cycma_0539, G0IXY1)
  L-cysteinyl-[prolipoprotein] + a 1,2-diacyl-sn-glycero-3-phospho-(1'-sn-glycerol) = an S-1,2-diacyl-sn-glyceryl-L-cysteinyl-[prolipoprotein] + sn-glycerol 1-phosphate + H(+) [RHEA:56712]

Pathway: lipoprotein biosynthesis (diacylglyceryl transfer) (protein modification) in Cyclobacterium marinum DSM 745.
